# Chlorocyclohexane and chlorobenzene degradation - Paramicrobacterium salitolerans CJ85
KEGG pathway psae00361
Organism: Paramicrobacterium salitolerans CJ85
Genes are placed on KEGG's reference pathway by orthology. The organism may not use every step.
Only part of this genome's gene assignments is listed here.
Class: Metabolism > Xenobiotics biodegradation and metabolism

Reactions
* 4-Chlorocatechol => 5-Chloro-2-hydroxymuconic semialdehyde. 4-Chlorocatechol + Oxygen <=> 5-Chloro-2-hydroxymuconic semialdehyde (R05406, EC 1.13.11.2). Catalysed by catechol 2,3-dioxygenase: ACSAGD_11345.
